Lysine degradation - Paraperibacillus marinus
KEGG pathway pmaf00310
Organism: Paraperibacillus marinus (Prokaryotes > Bacteria > Bacilli > Paraperibacillus)
The steps and any description are KEGG's general ones. This genome's genes are matched to them by orthology.
Only part of this genome's gene assignments is listed here.
Class: Metabolism > Amino acid metabolism

Reactions
* Acetoacetyl-CoA => Acetyl-CoA. 2 Acetyl-CoA <=> CoA + Acetoacetyl-CoA (R00238, EC 2.3.1.9). Catalysed by acetyl-CoA C-acetyltransferase: V1498_21245.
* [Dihydrolipoyllysine-residue succinyltransferase] S-glutaryldihydrolipoyllysine => Glutaryl-CoA. Glutaryl-CoA + Enzyme N6-(dihydrolipoyl)lysine <=> CoA + [Dihydrolipoyllysine-residue succinyltransferase] S-glutaryldihydrolipoyllysine (R02571, EC 2.3.1.61). Catalysed by 2-oxoglutarate dehydrogenase E2 component (dihydrolipoamide succinyltransferase): odhB (V1498_08765).
* L-Lysine <=> (3S)-3,6-Diaminohexanoate (R00461, EC 5.4.3.2). Catalysed by lysine 2,3-aminomutase: ablA (V1498_10355).
* D-Lysine <=> 6-Amino-2-oxohexanoate. D-Lysine + 2-Oxo acid <=> 6-Amino-2-oxohexanoate + D-Amino acid (R02851, EC 2.6.1.21). Catalysed by D-alanine transaminase: dat (V1498_10550).
